MapMan bin: Phytohormone action > signalling peptides > NCRP (non-cysteine-rich-peptide) category > TDL-peptide activity > TDL-peptide receptor (EMS1/MSP1)
Species: Cardamine hirsuta
Database: MapMan bin assignment (PLAZA 5.0)
Identifier: 11.10.1.7.2
Parent bin: Phytohormone action > signalling peptides > NCRP (non-cysteine-rich-peptide) category > TDL-peptide activity

Genes assigned to this bin (1):
- CARHR205870
